L-serine biosynthesis in Lutibacter agarilyticus

Class: Amino-acid biosynthesis. Proteins placed by automatic annotation (unreviewed entries).

Sub-pathway: L-serine from 3-phospho-D-glycerate
Step 2 of 3: phosphoserine transaminase (EC 2.6.1.52). Genes: serC (SAMN06265371_101306, A0A238VEB0)
  O-phospho-L-serine + 2-oxoglutarate = 3-phosphooxypyruvate + L-glutamate [RHEA:14329]
  4-(phosphooxy)-L-threonine + 2-oxoglutarate = (R)-3-hydroxy-2-oxo-4-phosphooxybutanoate + L-glutamate [RHEA:16573]
